Organism: Mimulus guttatus
Source: MguttatusCyc enzyme list, placed on PMN pathways by enzyme name (computationally predicted pathway/genome database)

Steps:
1. prenyl diphosphate <=> 3-methylbut-3-en-1-yl diphosphate (EC 5.3.3.2)
   enzyme: isopentenyl-diphosphate Delta-isomerase, encoded by Migut.E01375, Migut.F02135, Migut.F01872
2. prenyl diphosphate + 3-methylbut-3-en-1-yl diphosphate => geranyl diphosphate + diphosphate (EC 2.5.1.1)
   enzyme: geranyl diphosphate synthase, encoded by Migut.B01300, Migut.M01751, Migut.N01338, Migut.G00061, Migut.H00196
3. geranyl diphosphate + 3-methylbut-3-en-1-yl diphosphate => (2E,6E)-farnesyl diphosphate + diphosphate (EC 2.5.1.10)
   enzyme: farnesyl diphosphate synthase, encoded by Migut.B01300, Migut.K01246, Migut.K01252, Migut.N01338, Migut.H01742, Migut.O00739
   follows step 1
4. (2E,6E)-farnesyl diphosphate + 3-methylbut-3-en-1-yl diphosphate => geranylgeranyl diphosphate + diphosphate (EC 2.5.1.29)
   enzyme: geranylgeranyl diphosphate synthase, encoded by Migut.K00895, Migut.N01338, Migut.M00683, Migut.M00682, Migut.H00197, Migut.H02035, Migut.H00196, Migut.C00684
5. 2 acetyl-CoA <=> acetoacetyl-CoA + coenzyme A (EC 2.3.1.16, 2.3.1.9)
   enzyme: acetyl-CoA acetyltransferase, encoded by Migut.M01447, Migut.M00052
6. acetoacetyl-CoA + H2O + acetyl-CoA => H+ + coenzyme A + (S)-3-hydroxy-3-methylglutaryl-CoA (EC 2.3.3.10)
   enzyme: hydroxymethyl glutaryl-CoA synthase, encoded by Migut.A00913
7. 2 H+ + 2 NADPH + (S)-3-hydroxy-3-methylglutaryl-CoA <=> 2 NADP+ + coenzyme A + (R)-mevalonate (EC 1.1.1.34)
   enzyme: hydroxymethylglutaryl-CoA reductase, encoded by Migut.O00018, Migut.N02990, Migut.C00353, Migut.N01365
8. (R)-mevalonate + ATP <=> H+ + (R)-5-phosphomevalonate + ADP (EC 2.7.1.36)
   enzyme: mevalonate kinase, encoded by Migut.N01997
9. (R)-5-phosphomevalonate + ATP <=> (R)-mevalonate diphosphate + ADP (EC 2.7.4.2)
   enzyme: phosphomevalonate kinase, encoded by Migut.A00606, Migut.E01323
10. (R)-mevalonate diphosphate + ATP => phosphate + CO2 + 3-methylbut-3-en-1-yl diphosphate + ADP (EC 4.1.1.33)
   enzyme: diphosphomevalonate decarboxylase, encoded by Migut.F00911

Genes (29): Migut.E01375, Migut.F02135, Migut.F01872, Migut.B01300, Migut.M01751, Migut.N01338, Migut.G00061, Migut.H00196, Migut.K01246, Migut.K01252, Migut.H01742, Migut.O00739, Migut.K00895, Migut.M00683, Migut.M00682, Migut.H00197, Migut.H02035, Migut.C00684, Migut.M01447, Migut.M00052, Migut.A00913, Migut.O00018, Migut.N02990, Migut.C00353, Migut.N01365, Migut.N01997, Migut.A00606, Migut.E01323, Migut.F00911

Pathway name: superpathway of geranylgeranyldiphosphate biosynthesis I (via mevalonate)

Identifier: PWY-5910
Synonyms: GGPP biosynthesis
Pathway class: Diterpenoid Biosynthesis; Geranylgeranyl Diphosphate Biosynthesis
Sub-pathways: geranylgeranyl diphosphate biosynthesis; trans, trans-farnesyl diphosphate biosynthesis; mevalonate pathway I
Linked pathways: geranylgeranyl diphosphate -> geranylgeranyl diphosphate + a protein that ends with a CaaL sequence => a geranylgeranylated protein that ends with a CaaL sequence + diphosphate -> geranylgeranyl diphosphate + a protein that ends with a CaaL sequence => a geranylgeranylated protein that ends with a CaaL sequence + diphosphate
Evidence in the reference record: computational

Summary (from the reference record of this pathway):
Geranylgeranyl diphosphate (also known as geranylgeranyl pyrophosphate, or GGPP) is a crucial compound involved in the biosynthesis of a number of classes of metabolites and geranylgeranyl diphosphate is also used in posttranslational modifications of proteins (geranylgeranylation) which is important for membrane adhesion as well as the function of some proteins [PMID 11500541, 16183844]. In Arabidopsis, GGPP can be made in the cytosol, via mevalonate (depicted in this pathway), or in the plastid, via MEP, (shown in superpathway of geranylgeranyl diphosphate biosynthesis II (via MEP)). The GGPP made in these different locations has different fates. In plants, cytosolic GGPP is mainly used in the geranylgeranylation of proteins [PMID 12427975]. The GGPP synthesized in the plastids is an intermediate in the biosynthesis of essentail compounds such as chlorophylls, carotenoids, tocopherols, plastoquinones, and gibberellins [PMID 12427975], as well as a variety of secondary metabolites. GGPP may be synthesized from (2E,6E)-farnesyl diphosphate either by dedicated enzymes, such as the farnesyltranstransferase of Saccharomyces cerevisiae S288C, or by the action of polyprenyl transferases such as the solanesyl diphosphate synthase from Rhodobacter capsulatus or octaprenyl diphosphate synthase from Escherichia coli K12. It should be noted that the building blocks for (2E,6E)-farnesyl diphosphate are synthesized in different organisms by different pathways. While most eukaryotes and some bacteria use the mevalonate pathway I, most bacteria, as well as green algae utilize the methylerythritol phosphate pathway I (as described in the two superpathways superpathway of geranylgeranyldiphosphate biosynthesis I (via mevalonate) and superpathway of geranylgeranyl diphosphate biosynthesis II (via MEP)).
